Protein biosynthesis > organelle machinery > plastidial ribosome > large ribosomal subunit proteome > component psRPL13
Oryza brachyantha, MapMan bin assignment (PLAZA 5.0)

Identifier: 17.7.2.1.11
Parent bin: Protein biosynthesis > organelle machinery > plastidial ribosome > large ribosomal subunit proteome

Genes assigned to this bin (1):
- OB01G39780
